A KEGG organism pathway
Organism: Isosphaera pallida (Prokaryotes > Bacteria > Planctomycetota > Isosphaera)
Genes are placed on KEGG's reference pathway by orthology. The organism may not use every step.

[Reaction sequence 1]
1) D-Fructose 6-phosphate <=> D-Mannose 6-phosphate. D-Mannose 6-phosphate <=> D-Fructose 6-phosphate (R00772, EC 5.3.1.8). Catalysed by mannose-6-phosphate isomerase: Isop_3272.
2) D-Mannose 6-phosphate <=> D-Mannose 1-phosphate (R01818, EC 5.4.2.8). Catalysed by phosphomannomutase: Isop_0011, Isop_0085.
3) D-Mannose 1-phosphate => GDP-mannose. GTP + D-Mannose 1-phosphate <=> Diphosphate + GDP-mannose (R00885, EC 2.7.7.13). Catalysed by mannose-1-phosphate guanylyltransferase: Isop_0381.

[Reaction sequence 2]
1) GDP-mannose => GDP-4-dehydro-6-deoxy-D-mannose. GDP-mannose <=> GDP-4-dehydro-6-deoxy-D-mannose + H2O (R00888, EC 4.2.1.47). Catalysed by GDPmannose 4,6-dehydratase: Isop_3044.
2) GDP-4-dehydro-6-deoxy-D-mannose <=> GDP-6-deoxy-D-mannose. GDP-6-deoxy-D-mannose + NAD+ <=> GDP-4-dehydro-6-deoxy-D-mannose + NADH + H+ (R03397, EC 1.1.1.281). Catalysed by GDP-4-dehydro-6-deoxy-D-mannose reductase: Isop_0504, Isop_3611. Alternatively: GDP-6-deoxy-D-mannose + NADP+ <=> GDP-4-dehydro-6-deoxy-D-mannose + NADPH + H+ (R03399, EC 1.1.1.281). Catalysed by GDP-4-dehydro-6-deoxy-D-mannose reductase: Isop_0504, Isop_3611.

[Further reactions]
GDP-4-dehydro-6-deoxy-D-mannose => GDP-L-fucose. GDP-L-fucose + NADP+ <=> GDP-4-dehydro-6-deoxy-D-mannose + NADPH + H+ (R05692, EC 1.1.1.271). Catalysed by GDP-L-fucose synthase: Isop_0915.
D-Fructose 6-phosphate => D-Fructose 1,6-bisphosphate. ATP + D-Fructose 6-phosphate <=> ADP + D-Fructose 1,6-bisphosphate (R00756, EC 2.7.1.11). Catalysed by 6-phosphofructokinase 1: Isop_2970; ATP-dependent phosphofructokinase / diphosphate-dependent phosphofructokinase: Isop_1077, Isop_3233, Isop_3208, Isop_2595.
D-Fructose 1,6-bisphosphate => D-Fructose 6-phosphate. D-Fructose 1,6-bisphosphate + H2O <=> D-Fructose 6-phosphate + Orthophosphate (R00762, EC 3.1.3.11). Catalysed by fructose-1,6-bisphosphatase I: Isop_1121.
D-Fructose 6-phosphate <=> D-Fructose 1,6-bisphosphate. Diphosphate + D-Fructose 6-phosphate <=> Orthophosphate + D-Fructose 1,6-bisphosphate (R00764, EC 2.7.1.90). Catalysed by ATP-dependent phosphofructokinase / diphosphate-dependent phosphofructokinase: Isop_1077, Isop_3233, Isop_3208, Isop_2595.
D-Glyceraldehyde 3-phosphate <=> Glycerone phosphate (R01015, EC 5.3.1.1). Catalysed by triosephosphate isomerase (TIM): Isop_1881.
L-Rhamnulose => L-Rhamnulose 1-phosphate. ATP + L-Rhamnulose <=> ADP + L-Rhamnulose 1-phosphate (R03014, EC 2.7.1.5). Catalysed by rhamnulokinase: Isop_3440.
alpha-D-Glucose <=> D-Fructose (R00878, EC 5.3.1.5). Catalysed by xylose isomerase: Isop_1510.
L-Fuculose 1-phosphate => (S)-Lactaldehyde + Glycerone phosphate. L-Fuculose 1-phosphate <=> Glycerone phosphate + (S)-Lactaldehyde (R02262, EC 4.1.2.17). Catalysed by L-fuculose-phosphate aldolase: Isop_1633.

Name of this pathway: Fructose and mannose metabolism - Isosphaera pallida
KEGG pathway ipa00051
Class: Metabolism > Carbohydrate metabolism

[Modules complete in this genome]
GDP-L-Fuc biosynthesis, GDP-Man => GDP-L-Fuc (M01016)
GDP-Man biosynthesis, Fru-6P => GDP-Man (M01000)
GDP-D-Rha biosynthesis, GDP-Man => GDP-D-Rha (M01018)
